XMP biosynthesis via salvage pathway in Dankookia rubra

Class: Purine metabolism. Proteins placed by automatic annotation (unreviewed entries).

Sub-pathway: XMP from xanthine
Step 1 of 1: xanthine phosphoribosyltransferase (EC 2.4.2.22); hypoxanthine phosphoribosyltransferase (EC 2.4.2.8). Genes: gpt (E2C06_03840, A0A4R5QMI6)
  XMP + diphosphate = xanthine + 5-phospho-alpha-D-ribose 1-diphosphate [RHEA:10800]
  GMP + diphosphate = guanine + 5-phospho-alpha-D-ribose 1-diphosphate [RHEA:25424]
  IMP + diphosphate = hypoxanthine + 5-phospho-alpha-D-ribose 1-diphosphate [RHEA:17973]
